Endocytosis - Juglans regia (English walnut)
KEGG pathway jre04144
Organism: Juglans regia (English walnut) (Eukaryotes > Plants > Eudicots > Walnut family)
The steps and any description are KEGG's general ones. This genome's genes are matched to them by orthology.
Class: Cellular Processes > Transport and catabolism

Interactions and regulation (reference wiring, genes placed by orthology)
109005597 [CHMP5]/109005600 [CHMP5] binds 108985847 [VPS4]/108985848 [VPS4].
108985847 [VPS4]/108985848 [VPS4] binds 108984651 [VTA1].
109000497 [CHMP7] binds 109001638 [CHMP4A_B]/109008375 [CHMP4A_B]/109010274 [CHMP4A_B].
109001638 [CHMP4A_B]/109008375 [CHMP4A_B]/109010274 [CHMP4A_B] binds 109007972 [PDCD6IP]/109012513 [PDCD6IP].
108998019 [CHMP1] binds the complex of 108985847 [VPS4]/108985848 [VPS4] + 108984651 [VTA1] and 108995843 [CHMP2A] group (108995843 [CHMP2A], 108996931 [CHMP2A], 109001997 [CHMP2A], 109008800 [CHMP2A], 108995997 [CHMP2B]).

Genes
108981960: phosphatidylinositol 4-phosphate 5-kinase 2-like [K00889; EC 2.7.1.68]
108989104: phosphatidylinositol 4-phosphate 5-kinase 6-like [K00889; EC 2.7.1.68]
109002288: phosphatidylinositol 4-phosphate 5-kinase 7-like [K00889; EC 2.7.1.68]
109005695: phosphatidylinositol 4-phosphate 5-kinase 9 isoform X1 [K00889; EC 2.7.1.68]
109007033: phosphatidylinositol 4-phosphate 5-kinase 8-like [K00889; EC 2.7.1.68]
109007108: phosphatidylinositol 4-phosphate 5-kinase 1-like [K00889; EC 2.7.1.68]
109011584: phosphatidylinositol 4-phosphate 5-kinase 4-like [K00889; EC 2.7.1.68]
109012314: phosphatidylinositol 4-phosphate 5-kinase 6-like [K00889; EC 2.7.1.68]
109012436: phosphatidylinositol 4-phosphate 5-kinase 1-like [K00889; EC 2.7.1.68]
109012437: phosphatidylinositol 4-phosphate 5-kinase 1-like isoform X1 [K00889; EC 2.7.1.68]
109021848: phosphatidylinositol 4-phosphate 5-kinase 5-like [K00889; EC 2.7.1.68]
118344261: phosphatidylinositol 4-phosphate 5-kinase 1-like [K00889; EC 2.7.1.68]
108980768: phospholipase [K01115; EC 3.1.4.4]
delta-like: phospholipase D1/2 [K01115; EC 3.1.4.4]
108981014: phospholipase [K01115; EC 3.1.4.4]
108990691: phospholipase [K01115; EC 3.1.4.4]
beta: 1-like [K01115; EC 3.1.4.4]
108991286: phospholipase [K01115; EC 3.1.4.4]
alpha: 4 [K01115; EC 3.1.4.4]
108992226: phospholipase [K01115; EC 3.1.4.4]
108994775: phospholipase [K01115; EC 3.1.4.4]
zeta: 1 isoform X1 [K01115; EC 3.1.4.4]
108995583: phospholipase [K01115; EC 3.1.4.4]
109011028: phospholipase [K01115; EC 3.1.4.4]
109013124: phospholipase [K01115; EC 3.1.4.4]
109013902: phospholipase [K01115; EC 3.1.4.4]
109021076: phospholipase [K01115; EC 3.1.4.4]
109022175: phospholipase [K01115; EC 3.1.4.4]
118343821: phospholipase [K01115; EC 3.1.4.4]
118349837: phospholipase [K01115; EC 3.1.4.4]
108998866: dynamin-2A-like [K01528; EC 3.6.5.5]
109001395: dynamin-2A-like [K01528; EC 3.6.5.5]
108981330: clathrin heavy chain 1 [K04646]
108989873: clathrin heavy chain 1-like [K04646]
109002362: clathrin heavy chain 2 [K04646]
109010070: clathrin heavy chain 1 [K04646]
108985439: AP-2 complex subunit alpha-1-like [K11824]
109000672: AP-2 complex subunit alpha-1-like [K11824]
108979524: AP-2 complex subunit mu-like [K11826]
108980448: AP-2 complex subunit mu [K11826]
108983685: AP-2 complex subunit sigma [K11827]
109000875: AP-2 complex subunit sigma [K11827]
108986357: epsin-2-like [K12471]
108991196: clathrin interactor 1 [K12471]
108992581: clathrin interactor EPSIN 2-like [K12471]
108992937: epsin-3-like [K12471]
109001615: clathrin interactor EPSIN 1 [K12471]
109002652: ENTH domain-containing protein C794.11c-like [K12471]
109008847: clathrin interactor EPSIN 1-like isoform X1 [K12471]
109020905: clathrin interactor EPSIN 2 isoform X1 [K12471]
108982720: protein EARLY-RESPONSIVE TO DEHYDRATION 7, chloroplastic-like [K19366]
108993344: protein EARLY-RESPONSIVE TO DEHYDRATION 7, chloroplastic-like [K19366]
108997725: protein EARLY-RESPONSIVE TO DEHYDRATION 7, chloroplastic [K19366]
108987088: actin-related protein 2 [K17260]
108990804: actin-related protein 3 [K18584]
108996642: actin-related protein 2/3 complex subunit 1A-like [K05757]
108983009: actin-related protein 2/3 complex subunit 2B [K05758]
108988813: actin-related protein 2/3 complex subunit 2A-like isoform X2 [K05758]
109009053: actin-related protein 2/3 complex subunit 2A-like isoform X1 [K05758]
108995576: actin-related protein 2/3 complex subunit 3 isoform X1 [K05756]
109010451: actin-related protein 2/3 complex subunit 3-like [K05756]
108992745: actin-related protein 2/3 complex subunit 4 isoform X1 [K05755]
109016452: actin-related protein 2/3 complex subunit 5A [K05754]
108979030: heat shock cognate 70 kDa protein-like [K03283]
108979342: heat shock cognate 70 kDa protein-like [K03283]
108981403: heat shock 70 kDa protein [K03283]
108986328: heat shock cognate 70 kDa protein-like [K03283]
108986329: heat shock cognate 70 kDa protein-like [K03283]
108986330: heat shock cognate 70 kDa protein-like [K03283]
108986331: heat shock cognate 70 kDa protein-like [K03283]
108986352: heat shock cognate 70 kDa protein 2-like [K03283]
108988901: stromal 70 kDa heat shock-related protein, chloroplastic-like [K03283]
108988905: stromal 70 kDa heat shock-related protein, chloroplastic [K03283]
108992981: heat shock 70 kDa protein 4-like [K03283]
108992988: heat shock cognate 70 kDa protein 2-like [K03283]
108996805: heat shock 70 kDa protein-like [K03283]
108998998: heat shock cognate 70 kDa protein 2 [K03283]
108999011: heat shock cognate 70 kDa protein 2-like [K03283]
109005180: stromal 70 kDa heat shock-related protein, chloroplastic-like [K03283]
109006751: heat shock cognate 70 kDa protein 2-like [K03283]
109006783: heat shock cognate 70 kDa protein 2 [K03283]
109006827: heat shock cognate 70 kDa protein 2-like [K03283]
109006828: heat shock cognate 70 kDa protein 2-like [K03283]
109010982: heat shock 70 kDa protein-like [K03283]
109018231: heat shock cognate 70 kDa protein-like [K03283]
109012711: F-actin-capping protein subunit alpha [K10364]
109012744: F-actin-capping protein subunit alpha-like [K10364]
109000397: probable F-actin-capping protein subunit beta [K10365]
109011375: probable F-actin-capping protein subunit beta [K10365]
108995472: vacuolar protein sorting-associated protein 29 [K18467]
108989592: vacuolar protein sorting-associated protein 26A [K18466]
109006950: vacuolar protein sorting-associated protein 26A-like isoform X1 [K18466]
109007554: vacuolar protein sorting-associated protein 26B-like [K18466]
108997701: vacuolar protein sorting-associated protein 35A-like [K18468]
109011236: vacuolar protein sorting-associated protein 35B-like [K18468]
108983742: AMSH-like ubiquitin thioesterase 3 [K11866; EC 3.4.19.12]
108994811: AMSH-like ubiquitin thioesterase 3 [K11866; EC 3.4.19.12]
108998365: AMSH-like ubiquitin thioesterase 1 [K11866; EC 3.4.19.12]
109013690: AMSH-like ubiquitin thioesterase 2 isoform X3 [K11866; EC 3.4.19.12]
108979369: ras-related protein Rab7-like [K07897; EC 3.6.5.2]
108981172: ras-related protein Rab7 [K07897; EC 3.6.5.2]
108983544: ras-related protein Rab7-like [K07897; EC 3.6.5.2]
108988685: ras-related protein Rab7-like [K07897; EC 3.6.5.2]
108989111: ras-related protein Rab7-like isoform X1 [K07897; EC 3.6.5.2]
109003704: ras-related protein Rab7-like [K07897; EC 3.6.5.2]
109011197: ras-related protein Rab7 [K07897; EC 3.6.5.2]
109012251: ras-related protein Rab7 [K07897; EC 3.6.5.2]
108989390: protein ELC-like [K12183]
109012284: protein ELC-like [K12183]
118344520: protein ELC-like [K12183]
108987490: vacuolar protein sorting-associated protein 28 homolog 2 [K12184]
108985267: vacuolar protein-sorting-associated protein 37 homolog 1-like [K12185]
109002753: vacuolar protein-sorting-associated protein 37 homolog 1-like [K12185]
108993643: vacuolar protein sorting-associated protein 22 homolog 1 isoform X1 [K12188]
109020887: vacuolar protein sorting-associated protein 36 [K12190]
109014272: vacuolar protein sorting-associated protein 25 [K12189]
108996374: vacuolar protein sorting-associated protein 20 homolog 2 [K12195]
109018852: vacuolar protein sorting-associated protein 20 homolog 2-like [K12195]
109001638: vacuolar protein sorting-associated protein 32 homolog 2-like [K12194]
109008375: vacuolar protein sorting-associated protein 32 homolog 2 [K12194]
109010274: vacuolar protein sorting-associated protein 32 homolog 2-like [K12194]
109003283: vacuolar protein sorting-associated protein 24 homolog 1-like [K12193]
109013855: vacuolar protein sorting-associated protein 24 homolog 1-like isoform X1 [K12193]
108995843: vacuolar protein sorting-associated protein 2 homolog 1 [K12191]
108996931: vacuolar protein sorting-associated protein 2 homolog 2 [K12191]
109001997: vacuolar protein sorting-associated protein 2 homolog 1-like [K12191]
109008800: vacuolar protein sorting-associated protein 2 homolog 1-like [K12191]
108995997: vacuolar protein sorting-associated protein 2 homolog 3 [K12192]
109000497: charged multivesicular body protein 7 [K15053]
108985847: protein SUPPRESSOR OF K(+) TRANSPORT GROWTH DEFECT 1-like [K12196]
108985848: protein SUPPRESSOR OF K(+) TRANSPORT GROWTH DEFECT 1 isoform X1 [K12196]
108984651: protein HOMOLOG OF MAMMALIAN LYST-INTERACTING PROTEIN 5 [K12199]
108998019: ESCRT-related protein CHMP1B [K12197]
109005597: vacuolar protein sorting-associated protein 60.2-like [K12198]
109005600: vacuolar protein sorting-associated protein 60.2-like isoform X1 [K12198]
109007972: vacuolar-sorting protein BRO1-like [K12200]
109012513: vacuolar-sorting protein BRO1-like [K12200]
108999163: maspardin-like isoform X1 [K19367]
109011158: maspardin [K19367]
108989574: sorting nexin 1-like isoform X1 [K17917]
109012189: sorting nexin 1-like isoform X1 [K17917]
108979382: ras-related protein RHN1-like isoform X1 [K07887, K07889]
108988146: ras-related protein Rab5 [K07887, K07889]
108992764: ras-related protein RABF1 [K07887]
109004658: ras-related protein RHN1-like isoform X1 [K07887, K07889]
109004726: ras-related protein RABF2a [K07887]
109006111: ras-related protein RHN1-like isoform X1 [K07887, K07889]
109013846: ras-related protein RABF1-like [K07887]
109020717: ras-related protein RABF2a [K07887]
108980984: EH domain-containing protein 1-like [K12483]
108984631: EH domain-containing protein 1 isoform X1 [K12483]
109005399: vacuolar protein sorting-associated protein 45 homolog isoform X2 [K12479]
109012167: vacuolar protein sorting-associated protein 45 homolog isoform X1 [K12479]
108984018: ras-related protein RABE1c-like [K07901]
108986379: ras-related protein RABE1c-like [K07901]
108993003: ras-related protein RABE1c-like [K07901]
109002622: ras-related protein RABE1c [K07901]
109006773: ras-related protein RABE1c-like [K07901]
108992572: ras-related protein RABA1f [K07904]
108993719: ras-related protein RABA1f-like [K07904]
108998488: ras-related protein Rab11C-like [K07904]
108999586: ras-related protein RABA1b-like [K07904]
109010042: ras-related protein RABA1c [K07904]
109012009: ras-related protein Rab2BV-like [K07904]
109012125: ras-related protein RABA1b-like [K07904]
109013185: ras-related protein RABA1d-like [K07904]
109016637: ras-related protein RABA2a [K07904]
109019310: ras-related protein Rab11D [K07904]
109020643: ras-related protein Rab11C [K07904]
109022004: ras-related protein RABA1f-like [K07904]
109022316: ras-related protein RABA1f [K07904]
108980489: kinesin-like protein KIN-UB [K10396; EC 5.6.1.3]
109010323: kinesin-like protein KIN-UB [K10396; EC 5.6.1.3]
108981110: ADP-ribosylation factor GTPase-activating protein AGD5-like [K12486]
108988811: ADP-ribosylation factor GTPase-activating protein AGD12-like isoform X1 [K12486]
108989006: probable ADP-ribosylation factor GTPase-activating protein AGD11 isoform X1 [K12486]
108993177: ADP-ribosylation factor GTPase-activating protein AGD5-like isoform X1 [K12486]
109009055: ADP-ribosylation factor GTPase-activating protein AGD12-like isoform X1 [K12486]
109013857: ADP-ribosylation factor GTPase-activating protein AGD5 [K12486]
108997355: ADP-ribosylation factor GTPase-activating protein AGD3-like isoform X1 [K12489]
109005506: ADP-ribosylation factor GTPase-activating protein AGD3-like [K12489]
109006397: ADP-ribosylation factor GTPase-activating protein AGD4-like isoform X1 [K12489]
108999014: probable ADP-ribosylation factor GTPase-activating protein AGD6 [K12492]
108984091: probable ADP-ribosylation factor GTPase-activating protein AGD8 [K12493]
108988697: probable ADP-ribosylation factor GTPase-activating protein AGD9 [K12493]
108980487: brefeldin A-inhibited guanine nucleotide-exchange protein 2-like [K18442]
108997382: brefeldin A-inhibited guanine nucleotide-exchange protein 1-like isoform X1 [K18442]
109006673: brefeldin A-inhibited guanine nucleotide-exchange protein 1 isoform X1 [K18442]
109010322: brefeldin A-inhibited guanine nucleotide-exchange protein 2 [K18442]
108985951: ARF guanine-nucleotide exchange factor GNOM-like isoform X1 [K18443]
108991852: ARF guanine-nucleotide exchange factor GNOM [K18443]
108992663: ARF guanine-nucleotide exchange factor GNL2 [K18443]
109006351: ARF guanine-nucleotide exchange factor GNOM-like [K18443]
108987747: ADP-ribosylation factor [K07937]
108987748: ADP-ribosylation factor [K07937]
108992839: ADP-ribosylation factor 1-like isoform X1 [K07937]
108993696: LOW QUALITY PROTEIN: ADP-ribosylation factor [K07937]
108996172: ADP-ribosylation factor 2-like [K07937]
109001166: ADP-ribosylation factor 2 [K07937]
109004141: ADP-ribosylation factor 2-like [K07937]
109009116: ADP-ribosylation factor 1-like isoform X1 [K07937]
109012478: ADP-ribosylation factor 1-like 2 [K07937]
109013677: ADP-ribosylation factor [K07937]
109021371: ADP-ribosylation factor 1-like 2 isoform X1 [K07937]
